Fatty acid biosynthesis - Leptothermofonsia sichuanensis
KEGG pathway lsk00061
Organism: Leptothermofonsia sichuanensis (Prokaryotes > Bacteria > Cyanobacteriota > Leptothermofonsia)
Genes are placed on KEGG's reference pathway by orthology. The organism may not use every step.
Class: Metabolism > Lipid metabolism

## Fatty acid biosynthesis, elongation (module M00083, complete in this genome)
1. Acetyl-[acyl-carrier protein] + Malonyl-[acyl-carrier protein] => Acetoacetyl-[acp]. Acetyl-[acyl-carrier protein] + Malonyl-[acyl-carrier protein] <=> Acetoacetyl-[acp] + CO2 + Acyl-carrier protein (R04355, EC 2.3.1.179). Catalysed by 3-oxoacyl-[acyl-carrier-protein] synthase II: fabF (J5X98_05240), J5X98_07585.
2. Acetoacetyl-[acp] <=> (3R)-3-Hydroxybutanoyl-[acyl-carrier protein]. (3R)-3-Hydroxybutanoyl-[acyl-carrier protein] + NADP+ <=> Acetoacetyl-[acp] + NADPH + H+ (R04533, EC 1.1.1.100). Catalysed by 3-oxoacyl-[acyl-carrier protein] reductase: fabG (J5X98_07630).
3. (3R)-3-Hydroxybutanoyl-[acyl-carrier protein] <=> But-2-enoyl-[acyl-carrier protein]. (3R)-3-Hydroxybutanoyl-[acyl-carrier protein] <=> But-2-enoyl-[acyl-carrier protein] + H2O (R04428, EC 4.2.1.59). Catalysed by 3-hydroxyacyl-[acyl-carrier-protein] dehydratase: fabZ (J5X98_15395).
4. But-2-enoyl-[acyl-carrier protein] <=> Butyryl-[acp]. Butyryl-[acp] + NAD+ <=> But-2-enoyl-[acyl-carrier protein] + NADH + H+ (R04429, EC 1.3.1.9). Catalysed by enoyl-[acyl-carrier protein] reductase I: fabI (J5X98_16360). Alternatively: Butyryl-[acp] + NADP+ <=> But-2-enoyl-[acyl-carrier protein] + NADPH + H+ (R04430, EC 1.3.1.10). Catalysed by enoyl-[acyl-carrier protein] reductase I: fabI.
5. Butyryl-[acp] + Malonyl-[acyl-carrier protein] => 3-Oxohexanoyl-[acp]. Butyryl-[acp] + Malonyl-[acyl-carrier protein] <=> 3-Oxohexanoyl-[acp] + CO2 + Acyl-carrier protein (R04952, EC 2.3.1.179). Catalysed by 3-oxoacyl-[acyl-carrier-protein] synthase II: fabF, J5X98_07585.
6. 3-Oxohexanoyl-[acp] <=> (3R)-3-Hydroxyhexanoyl-[acyl-carrier protein]. (3R)-3-Hydroxyhexanoyl-[acyl-carrier protein] + NADP+ <=> 3-Oxohexanoyl-[acp] + NADPH + H+ (R04953, EC 1.1.1.100). Catalysed by 3-oxoacyl-[acyl-carrier protein] reductase: fabG.
7. (3R)-3-Hydroxyhexanoyl-[acyl-carrier protein] <=> trans-Hex-2-enoyl-[acp]. (3R)-3-Hydroxyhexanoyl-[acyl-carrier protein] <=> trans-Hex-2-enoyl-[acp] + H2O (R04954, EC 4.2.1.59). Catalysed by 3-hydroxyacyl-[acyl-carrier-protein] dehydratase: fabZ.
8. trans-Hex-2-enoyl-[acp] <=> Hexanoyl-[acp]. Hexanoyl-[acp] + NAD+ <=> trans-Hex-2-enoyl-[acp] + NADH + H+ (R04955, EC 1.3.1.9). Catalysed by enoyl-[acyl-carrier protein] reductase I: fabI. Alternatively: Hexanoyl-[acp] + NADP+ <=> trans-Hex-2-enoyl-[acp] + NADPH + H+ (R04956, EC 1.3.1.10). Catalysed by enoyl-[acyl-carrier protein] reductase I: fabI.
9. Hexanoyl-[acp] + Malonyl-[acyl-carrier protein] => 3-Oxooctanoyl-[acp]. Hexanoyl-[acp] + Malonyl-[acyl-carrier protein] <=> 3-Oxooctanoyl-[acp] + CO2 + Acyl-carrier protein (R04957, EC 2.3.1.179). Catalysed by 3-oxoacyl-[acyl-carrier-protein] synthase II: fabF, J5X98_07585.
10. 3-Oxooctanoyl-[acp] <=> (3R)-3-Hydroxyoctanoyl-[acyl-carrier protein]. (3R)-3-Hydroxyoctanoyl-[acyl-carrier protein] + NADP+ <=> 3-Oxooctanoyl-[acp] + NADPH + H+ (R04536, EC 1.1.1.100). Catalysed by 3-oxoacyl-[acyl-carrier protein] reductase: fabG.
11. (3R)-3-Hydroxyoctanoyl-[acyl-carrier protein] <=> trans-Oct-2-enoyl-[acp]. (3R)-3-Hydroxyoctanoyl-[acyl-carrier protein] <=> trans-Oct-2-enoyl-[acp] + H2O (R04537, EC 4.2.1.59). Catalysed by 3-hydroxyacyl-[acyl-carrier-protein] dehydratase: fabZ.
12. trans-Oct-2-enoyl-[acp] <=> Octanoyl-[acp]. Octanoyl-[acp] + NAD+ <=> trans-Oct-2-enoyl-[acp] + NADH + H+ (R04958, EC 1.3.1.9). Catalysed by enoyl-[acyl-carrier protein] reductase I: fabI. Alternatively: Octanoyl-[acp] + NADP+ <=> trans-Oct-2-enoyl-[acp] + NADPH + H+ (R04959, EC 1.3.1.10). Catalysed by enoyl-[acyl-carrier protein] reductase I: fabI.
13. Octanoyl-[acp] + Malonyl-[acyl-carrier protein] => 3-Oxodecanoyl-[acp]. Octanoyl-[acp] + Malonyl-[acyl-carrier protein] <=> 3-Oxodecanoyl-[acp] + CO2 + Acyl-carrier protein (R04960, EC 2.3.1.179). Catalysed by 3-oxoacyl-[acyl-carrier-protein] synthase II: fabF, J5X98_07585.
14. 3-Oxodecanoyl-[acp] <=> (3R)-3-Hydroxydecanoyl-[acyl-carrier protein]. (3R)-3-Hydroxydecanoyl-[acyl-carrier protein] + NADP+ <=> 3-Oxodecanoyl-[acp] + NADPH (R04534, EC 1.1.1.100). Catalysed by 3-oxoacyl-[acyl-carrier protein] reductase: fabG.
15. (3R)-3-Hydroxydecanoyl-[acyl-carrier protein] <=> trans-Dec-2-enoyl-[acp]. (3R)-3-Hydroxydecanoyl-[acyl-carrier protein] <=> trans-Dec-2-enoyl-[acp] + H2O (R04535, EC 4.2.1.59). Catalysed by 3-hydroxyacyl-[acyl-carrier-protein] dehydratase: fabZ.
16. trans-Dec-2-enoyl-[acp] <=> Decanoyl-[acp]. Decanoyl-[acp] + NAD+ <=> trans-Dec-2-enoyl-[acp] + NADH + H+ (R04961, EC 1.3.1.9). Catalysed by enoyl-[acyl-carrier protein] reductase I: fabI. Alternatively: Decanoyl-[acp] + NADP+ <=> trans-Dec-2-enoyl-[acp] + NADPH + H+ (R04962, EC 1.3.1.10). Catalysed by enoyl-[acyl-carrier protein] reductase I: fabI.
17. Decanoyl-[acp] + Malonyl-[acyl-carrier protein] => 3-Oxododecanoyl-[acp]. Decanoyl-[acp] + Malonyl-[acyl-carrier protein] <=> 3-Oxododecanoyl-[acp] + CO2 + Acyl-carrier protein (R04963, EC 2.3.1.179). Catalysed by 3-oxoacyl-[acyl-carrier-protein] synthase II: fabF, J5X98_07585.
18. 3-Oxododecanoyl-[acp] <=> (3R)-3-Hydroxydodecanoyl-[acyl-carrier protein]. (3R)-3-Hydroxydodecanoyl-[acyl-carrier protein] + NADP+ <=> 3-Oxododecanoyl-[acp] + NADPH + H+ (R04964, EC 1.1.1.100). Catalysed by 3-oxoacyl-[acyl-carrier protein] reductase: fabG.
19. (3R)-3-Hydroxydodecanoyl-[acyl-carrier protein] <=> trans-Dodec-2-enoyl-[acp]. (3R)-3-Hydroxydodecanoyl-[acyl-carrier protein] <=> trans-Dodec-2-enoyl-[acp] + H2O (R04965, EC 4.2.1.59). Catalysed by 3-hydroxyacyl-[acyl-carrier-protein] dehydratase: fabZ.
20. trans-Dodec-2-enoyl-[acp] <=> Dodecanoyl-[acyl-carrier protein]. Dodecanoyl-[acyl-carrier protein] + NAD+ <=> trans-Dodec-2-enoyl-[acp] + NADH + H+ (R04724, EC 1.3.1.9). Catalysed by enoyl-[acyl-carrier protein] reductase I: fabI. Alternatively: Dodecanoyl-[acyl-carrier protein] + NADP+ <=> trans-Dodec-2-enoyl-[acp] + NADPH + H+ (R04725, EC 1.3.1.10). Catalysed by enoyl-[acyl-carrier protein] reductase I: fabI.
21. Dodecanoyl-[acyl-carrier protein] + Malonyl-[acyl-carrier protein] => 3-Oxotetradecanoyl-[acp]. Dodecanoyl-[acyl-carrier protein] + Malonyl-[acyl-carrier protein] <=> 3-Oxotetradecanoyl-[acp] + CO2 + Acyl-carrier protein (R04726, EC 2.3.1.179). Catalysed by 3-oxoacyl-[acyl-carrier-protein] synthase II: fabF, J5X98_07585.
22. 3-Oxotetradecanoyl-[acp] <=> (3R)-3-Hydroxytetradecanoyl-[acyl-carrier protein]. (3R)-3-Hydroxytetradecanoyl-[acyl-carrier protein] + NADP+ <=> 3-Oxotetradecanoyl-[acp] + NADPH + H+ (R04566, EC 1.1.1.100). Catalysed by 3-oxoacyl-[acyl-carrier protein] reductase: fabG.
23. (3R)-3-Hydroxytetradecanoyl-[acyl-carrier protein] <=> trans-Tetradec-2-enoyl-[acp]. (3R)-3-Hydroxytetradecanoyl-[acyl-carrier protein] <=> trans-Tetradec-2-enoyl-[acp] + H2O (R04568, EC 4.2.1.59). Catalysed by 3-hydroxyacyl-[acyl-carrier-protein] dehydratase: fabZ.
24. trans-Tetradec-2-enoyl-[acp] <=> Tetradecanoyl-[acp]. Tetradecanoyl-[acp] + NAD+ <=> trans-Tetradec-2-enoyl-[acp] + NADH + H+ (R04966, EC 1.3.1.9). Catalysed by enoyl-[acyl-carrier protein] reductase I: fabI. Alternatively: Tetradecanoyl-[acp] + NADP+ <=> trans-Tetradec-2-enoyl-[acp] + NADPH + H+ (R04967, EC 1.3.1.10). Catalysed by enoyl-[acyl-carrier protein] reductase I: fabI.
25. Tetradecanoyl-[acp] + Malonyl-[acyl-carrier protein] => 3-Oxohexadecanoyl-[acp]. Tetradecanoyl-[acp] + Malonyl-[acyl-carrier protein] <=> 3-Oxohexadecanoyl-[acp] + CO2 + Acyl-carrier protein (R04968, EC 2.3.1.179). Catalysed by 3-oxoacyl-[acyl-carrier-protein] synthase II: fabF, J5X98_07585.
26. 3-Oxohexadecanoyl-[acp] <=> (3R)-3-Hydroxypalmitoyl-[acyl-carrier protein]. (3R)-3-Hydroxypalmitoyl-[acyl-carrier protein] + NADP+ <=> 3-Oxohexadecanoyl-[acp] + NADPH + H+ (R04543, EC 1.1.1.100). Catalysed by 3-oxoacyl-[acyl-carrier protein] reductase: fabG.
27. (3R)-3-Hydroxypalmitoyl-[acyl-carrier protein] <=> trans-Hexadec-2-enoyl-[acp]. (3R)-3-Hydroxypalmitoyl-[acyl-carrier protein] <=> trans-Hexadec-2-enoyl-[acp] + H2O (R04544, EC 4.2.1.59). Catalysed by 3-hydroxyacyl-[acyl-carrier-protein] dehydratase: fabZ.
28. trans-Hexadec-2-enoyl-[acp] <=> Hexadecanoyl-[acp]. Hexadecanoyl-[acp] + NAD+ <=> trans-Hexadec-2-enoyl-[acp] + NADH + H+ (R04969, EC 1.3.1.9). Catalysed by enoyl-[acyl-carrier protein] reductase I: fabI. Alternatively: Hexadecanoyl-[acp] + NADP+ <=> trans-Hexadec-2-enoyl-[acp] + NADPH + H+ (R04970, EC 1.3.1.10). Catalysed by enoyl-[acyl-carrier protein] reductase I: fabI.

## Fatty acid biosynthesis, initiation (module M00082, complete in this genome)
1. Acetyl-CoA <=> Malonyl-CoA. ATP + Acetyl-CoA + HCO3- <=> ADP + Orthophosphate + Malonyl-CoA (R00742, EC 6.4.1.2). Catalysed by acetyl-CoA carboxylase, biotin carboxylase subunit: accC (J5X98_07340); acetyl-CoA carboxylase carboxyl transferase subunit alpha: J5X98_02325; acetyl-CoA carboxylase carboxyl transferase subunit beta: J5X98_22525; acetyl-CoA carboxylase biotin carboxyl carrier protein: accB (J5X98_26960).
2. Malonyl-CoA => Malonyl-[acyl-carrier protein]. Malonyl-CoA + Acyl-carrier protein <=> CoA + Malonyl-[acyl-carrier protein] (R01626, EC 2.3.1.39). Catalysed by [acyl-carrier-protein] S-malonyltransferase: fabD (J5X98_26420).
3. From the substrate of step 1: Acetyl-CoA => Acetyl-[acyl-carrier protein]. Reaction R01624. No gene is listed for this step.
4. Acetyl-[acyl-carrier protein] + Malonyl-[acyl-carrier protein] => Acetoacetyl-[acp]. Reaction R04355 (fabF, J5X98_07585), as in step 1 of module M00083.
- Alternative to steps 3-4: Acetyl-CoA + Malonyl-[acyl-carrier protein] => Acetoacetyl-[acp]. Acetyl-CoA + Malonyl-[acyl-carrier protein] <=> Acetoacetyl-[acp] + CoA + CO2 (R10707, EC 2.3.1.180). Catalysed by 3-oxoacyl-[acyl-carrier-protein] synthase III: J5X98_08385, J5X98_12895.

## Further reactions
- Hexadecanoic acid => Palmitoyl-CoA. ATP + Hexadecanoic acid + CoA <=> AMP + Palmitoyl-CoA + Diphosphate (R01280, EC 6.2.1.3). Catalysed by long-chain-fatty-acid---CoA ligase: J5X98_12475, J5X98_25305.
- Acyl-[acyl-carrier protein] + Malonyl-[acyl-carrier protein] => 3-Oxoacyl-[acyl-carrier protein]. Acyl-[acyl-carrier protein] + Malonyl-[acyl-carrier protein] <=> 3-Oxoacyl-[acyl-carrier protein] + CO2 + Acyl-carrier protein (R02768, EC 2.3.1.179). Catalysed by 3-oxoacyl-[acyl-carrier-protein] synthase II: fabF, J5X98_07585.
- 3-Oxoacyl-[acyl-carrier protein] <=> (3R)-3-Hydroxyacyl-[acyl-carrier protein]. (3R)-3-Hydroxyacyl-[acyl-carrier protein] + NADP+ <=> 3-Oxoacyl-[acyl-carrier protein] + NADPH + H+ (R02767, EC 1.1.1.100). Catalysed by 3-oxoacyl-[acyl-carrier protein] reductase: fabG.
- (3R)-3-Hydroxyacyl-[acyl-carrier protein] <=> trans-2,3-Dehydroacyl-[acyl-carrier protein]. (3R)-3-Hydroxyacyl-[acyl-carrier protein] <=> trans-2,3-Dehydroacyl-[acyl-carrier protein] + H2O (R10208, EC 4.2.1.59). Catalysed by 3-hydroxyacyl-[acyl-carrier-protein] dehydratase: fabZ.
- trans-2,3-Dehydroacyl-[acyl-carrier protein] <=> Acyl-[acyl-carrier protein]. Acyl-[acyl-carrier protein] + NAD+ <=> trans-2,3-Dehydroacyl-[acyl-carrier protein] + NADH + H+ (R01403, EC 1.3.1.9). Catalysed by enoyl-[acyl-carrier protein] reductase I: fabI.
- trans-2,3-Dehydroacyl-[acyl-carrier protein] <=> Acyl-[acyl-carrier protein]. Acyl-[acyl-carrier protein] + NADP+ <=> trans-2,3-Dehydroacyl-[acyl-carrier protein] + NADPH + H+ (R01404, EC 1.3.1.10). Catalysed by enoyl-[acyl-carrier protein] reductase I: fabI.
- Hexadecanoyl-[acp] + Malonyl-[acyl-carrier protein] => 3-Oxostearoyl-[acp]. Hexadecanoyl-[acp] + Malonyl-[acyl-carrier protein] <=> 3-Oxostearoyl-[acp] + Acyl-carrier protein + CO2 (R07762, EC 2.3.1.179). Catalysed by 3-oxoacyl-[acyl-carrier-protein] synthase II: fabF, J5X98_07585.
- 3-Oxostearoyl-[acp] <=> (3R)-3-Hydroxyoctadecanoyl-[acyl-carrier protein]. 3-Oxostearoyl-[acp] + NADPH + H+ <=> (3R)-3-Hydroxyoctadecanoyl-[acyl-carrier protein] + NADP+ (R07763, EC 1.1.1.100). Catalysed by 3-oxoacyl-[acyl-carrier protein] reductase: fabG.
- (3R)-3-Hydroxyoctadecanoyl-[acyl-carrier protein] <=> (2E)-Octadecenoyl-[acp]. (3R)-3-Hydroxyoctadecanoyl-[acyl-carrier protein] <=> (2E)-Octadecenoyl-[acp] + H2O (R07764, EC 2.3.1.-, 4.2.1.-). Catalysed by 3-hydroxyacyl-[acyl-carrier-protein] dehydratase: fabZ.
- (2E)-Octadecenoyl-[acp] <=> Octadecanoyl-[acyl-carrier protein]. (2E)-Octadecenoyl-[acp] + NADH + H+ <=> Octadecanoyl-[acyl-carrier protein] + NAD+ (R07765, EC 1.3.1.9). Catalysed by enoyl-[acyl-carrier protein] reductase I: fabI.
- Long-chain fatty acid => Long-chain acyl-CoA. ATP + Long-chain fatty acid + CoA <=> AMP + Diphosphate + Long-chain acyl-CoA (R00390, EC 6.2.1.3). Catalysed by long-chain-fatty-acid---CoA ligase: J5X98_12475, J5X98_25305.

## Other genes on the map
- acpP (J5X98_05245): acyl carrier protein [K02078]

## Modules complete in this genome
- beta-Oxidation, acyl-CoA synthesis (M00086)
- Fatty acid biosynthesis, initiation (M00082)
- Fatty acid biosynthesis, elongation (M00083)
